Organism: Oryza sativa Japonica Group
Source: MapMan bin assignment (MapMan store resource 541)

Genes assigned to this bin (1):
- LOC4342306 (eukaryotic translation initiation factor 3 subunit C)

MapMan bin: Protein biosynthesis > translation initiation > Pre-Initiation Complex (PIC) module > eIF3 mRNA-to-PIC binding complex > component eIF3c
Identifier: 17.3.1.3.3
Parent bin: Protein biosynthesis > translation initiation > Pre-Initiation Complex (PIC) module > eIF3 mRNA-to-PIC binding complex
